# Predicted complex ACLY-ENC1-KLHL25
Organism: Homo sapiens
Complex Portal accession: CPX-12729

Components:
ENC1 (Ectoderm-neural cortex protein 1, UniProt O14682)
ACLY (ATP-citrate synthase, UniProt P53396)
KLHL25 (Kelch-like protein 25, UniProt Q9H0H3)

hu.MAP: huMAP3_14551.1
Evidence: machine learning method evidence used in automatic assertion (ECO:0008004)